Vesicle trafficking > post-Golgi trafficking > clathrin coated vesicle (CCV) machinery > AP-4 vacuole cargo adaptor complex > large subunit epsilon (AP4E)
Sorghum bicolor, MapMan bin assignment (PLAZA 5.0)

Identifier: 22.3.1.5.1
Parent bin: Vesicle trafficking > post-Golgi trafficking > clathrin coated vesicle (CCV) machinery > AP-4 vacuole cargo adaptor complex

Genes assigned to this bin (1):
- LOC8059353 (AP-4 complex subunit epsilon)
